EIF5A hypusination in Penicillium nalgiovense

Class: Protein modification. Proteins placed by automatic annotation (unreviewed entries).

Member: deoxyhypusine monooxygenase (EC 1.14.99.29). Genes: LIA1 (PENNAL_c0001G00870, A0A1V6ZAN4)
  [eIF5A protein]-deoxyhypusine + AH2 + O2 = [eIF5A protein]-hypusine + A + H2O [RHEA:14101]
